Pathway: Alanine, aspartate and glutamate metabolism - Garra rufa (doctor fish)
KEGG pathway grf00250
Organism: Garra rufa (doctor fish) (Eukaryotes > Animals > Fishes > Cypriniformes)
Derived from the reference map by orthology, which does not show that the pathway is active here.
Class: Metabolism > Amino acid metabolism

GABA (gamma-Aminobutyrate) shunt (module M00027, complete in this genome)
1) L-Glutamate => 4-Aminobutanoate. L-Glutamate <=> 4-Aminobutanoate + CO2 (R00261, EC 4.1.1.15). Catalysed by glutamate decarboxylase: gad2 (141333798), gad1a (141340650), gad3 (141344106).
2) 4-Aminobutanoate <=> Succinate semialdehyde. 4-Aminobutanoate + 2-Oxoglutarate <=> Succinate semialdehyde + L-Glutamate (R01648, EC 2.6.1.19). Catalysed by 4-aminobutyrate aminotransferase / (S)-3-amino-2-methylpropionate transaminase: abat (141335589).
3) Succinate semialdehyde => Succinate. Succinate semialdehyde + NAD+ + H2O <=> Succinate + NADH + H+ (R00713, EC 1.2.1.24). Catalysed by succinate-semialdehyde dehydrogenase: aldh5a1 (141342315).

Further reactions
  L-Glutamate <=> Ammonia + 2-Oxoglutarate. L-Glutamate + NAD+ + H2O <=> 2-Oxoglutarate + Ammonia + NADH + H+ (R00243, EC 1.4.1.3). Catalysed by glutamate dehydrogenase (NAD(P)+): glud1b (141297447), glud1a (141325385).
  L-Glutamate <=> Ammonia + 2-Oxoglutarate. L-Glutamate + NADP+ + H2O <=> 2-Oxoglutarate + Ammonia + NADPH + H+ (R00248, EC 1.4.1.3). Catalysed by glutamate dehydrogenase (NAD(P)+): glud1b, glud1a.
  L-Glutamate => L-Glutamine. ATP + L-Glutamate + Ammonia <=> ADP + Orthophosphate + L-Glutamine (R00253, EC 6.3.1.2). Catalysed by glutamine synthetase: 141292431, 141292534, glula (141344223), glulb (141346933).
  L-Glutamine => Ammonia + L-Glutamate. L-Glutamine + H2O <=> L-Glutamate + Ammonia (R00256, EC 3.5.1.2, 6.3.5.5). Catalysed by glutaminase: gls2a (141286670), glsl (141301761), glsa (141337838), gls2b (141338320), 141338334, glsb (141340697); carbamoyl-phosphate synthase / aspartate carbamoyltransferase / dihydroorotase: cad (141348592).
  Ammonia => Carbamoyl phosphate. 2 ATP + Ammonia + CO2 + H2O <=> 2 ADP + Orthophosphate + Carbamoyl phosphate (R00149, EC 6.3.4.16). Catalysed by carbamoyl-phosphate synthase (ammonia): cps1 (141336370).
  L-Glutamine => Carbamoyl phosphate. 2 ATP + L-Glutamine + HCO3- + H2O <=> 2 ADP + Orthophosphate + L-Glutamate + Carbamoyl phosphate (R00575, EC 6.3.5.5). Catalysed by carbamoyl-phosphate synthase / aspartate carbamoyltransferase / dihydroorotase: cad.
  2-Oxoglutaramate => 2-Oxoglutarate. 2-Oxoglutaramate + H2O <=> 2-Oxoglutarate + Ammonia (R00269, EC 3.5.1.3). Catalysed by omega-amidase: nit2 (141346607).
  L-Glutamine => D-Glucosamine 6-phosphate. L-Glutamine + D-Fructose 6-phosphate <=> L-Glutamate + D-Glucosamine 6-phosphate (R00768, EC 2.6.1.16). Catalysed by glutamine---fructose-6-phosphate transaminase (isomerizing): gfpt1 (141286660).
  L-Glutamine => 5-Phosphoribosylamine. 5-Phosphoribosylamine + Diphosphate + L-Glutamate <=> L-Glutamine + 5-Phospho-alpha-D-ribose 1-diphosphate + H2O (R01072, EC 2.4.2.14). Catalysed by amidophosphoribosyltransferase: ppat (141348742).
  (S)-1-Pyrroline-5-carboxylate <=> L-Glutamate. (S)-1-Pyrroline-5-carboxylate + NAD+ + 2 H2O <=> L-Glutamate + NADH + H+ (R00707, EC 1.2.1.88). Catalysed by 1-pyrroline-5-carboxylate dehydrogenase: aldh4a1 (141293822).
  (S)-1-Pyrroline-5-carboxylate <=> L-Glutamate. (S)-1-Pyrroline-5-carboxylate + NADP+ + 2 H2O <=> L-Glutamate + NADPH + H+ (R00708, EC 1.2.1.88). Catalysed by 1-pyrroline-5-carboxylate dehydrogenase: aldh4a1.
  Citrate => beta-Citryl-L-glutamate. ATP + Citrate + L-Glutamate <=> ADP + Orthophosphate + beta-Citryl-L-glutamate (R10677, EC 6.3.1.17). Catalysed by beta-citrylglutamate/N-acetylaspartylglutamate synthase: rimkla (141287159).
  L-Alanine <=> Pyruvate. L-Alanine + 2-Oxoglutarate <=> Pyruvate + L-Glutamate (R00258, EC 2.6.1.2). Catalysed by alanine transaminase: 141343534, gpt (141344378).
  L-Alanine => Pyruvate. L-Alanine + Glyoxylate <=> Pyruvate + Glycine (R00369, EC 2.6.1.44). Catalysed by alanine-glyoxylate transaminase / (R)-3-amino-2-methylpropionate-pyruvate transaminase: 141292424, agxt2 (141292555); alanine-glyoxylate transaminase / serine-glyoxylate transaminase / serine-pyruvate transaminase: agxtb (141344242), agxta (141346797).
  2-Oxosuccinamate => Oxaloacetate. 2-Oxosuccinamate + H2O <=> Oxaloacetate + Ammonia (R00348, EC 3.5.1.3). Catalysed by omega-amidase: nit2.
  L-Aspartate <=> Oxaloacetate. L-Aspartate + 2-Oxoglutarate <=> Oxaloacetate + L-Glutamate (R00355, EC 2.6.1.1). Catalysed by aspartate aminotransferase, cytoplasmic: got1l1 (141300439), got1 (141325190); aspartate aminotransferase, mitochondrial: got2b (141331088), 141345467, got2a (141345486).
  L-Aspartate => Oxaloacetate. L-Aspartate + H2O + Oxygen <=> Oxaloacetate + Ammonia + Hydrogen peroxide (R00357, EC 1.4.3.2). Catalysed by L-amino-acid oxidase: il4i1 (141284335).
  D-Aspartate => Oxaloacetate. D-Aspartate + H2O + Oxygen <=> Oxaloacetate + Ammonia + Hydrogen peroxide (R00359, EC 1.4.3.1). Catalysed by D-aspartate oxidase: ddo (141333270).
  L-Asparagine => L-Aspartate. L-Asparagine + H2O <=> L-Aspartate + Ammonia (R00485, EC 3.5.1.1). Catalysed by L-asparaginase / beta-aspartyl-peptidase: asrgl1 (141325271), 141326311.
  L-Aspartate => N-Acetyl-L-aspartate. Acetyl-CoA + L-Aspartate <=> CoA + N-Acetyl-L-aspartate (R00487, EC 2.3.1.17). Catalysed by aspartate N-acetyltransferase: aspnat (141331277).
  N-Acetyl-L-aspartate => L-Aspartate. N-Acetyl-L-aspartate + H2O <=> Acetate + L-Aspartate (R00488, EC 3.5.1.15). Catalysed by aspartoacylase: aspa (141334405).
  L-Aspartate => N6-(1,2-Dicarboxyethyl)-AMP. GTP + IMP + L-Aspartate <=> GDP + Orthophosphate + N6-(1,2-Dicarboxyethyl)-AMP (R01135, EC 6.3.4.4). Catalysed by adenylosuccinate synthase: 141292251, 141292280, adss2 (141325421).
  N6-(1,2-Dicarboxyethyl)-AMP => Fumarate. N6-(1,2-Dicarboxyethyl)-AMP <=> Fumarate + AMP (R01083, EC 4.3.2.2). Catalysed by adenylosuccinate lyase: adsl (141324061).
  L-Aspartate => N-Carbamoyl-L-aspartate. Carbamoyl phosphate + L-Aspartate <=> Orthophosphate + N-Carbamoyl-L-aspartate (R01397, EC 2.1.3.2). Catalysed by carbamoyl-phosphate synthase / aspartate carbamoyltransferase / dihydroorotase: cad.
  L-Aspartate => N-(L-Arginino)succinate. ATP + L-Citrulline + L-Aspartate <=> AMP + Diphosphate + N-(L-Arginino)succinate (R01954, EC 6.3.4.5). Catalysed by argininosuccinate synthase: ass1 (141335444).
  N-(L-Arginino)succinate => Fumarate. N-(L-Arginino)succinate <=> Fumarate + L-Arginine (R01086, EC 4.3.2.1). Catalysed by argininosuccinate lyase: asl (141292752).
  N-Acetyl-L-aspartate => N-Acetylaspartylglutamate. ATP + N-Acetyl-L-aspartate + L-Glutamate <=> ADP + Orthophosphate + N-Acetylaspartylglutamate (R10678, EC 6.3.2.41). Catalysed by beta-citrylglutamate/N-acetylaspartylglutamate synthase: rimkla.

Modules complete in this genome
  GABA (gamma-Aminobutyrate) shunt (M00027)
